Organism: Lactuca sativa
Source: MapMan bin assignment (PLAZA 5.0)

Factor (1):
Lsat_1_v5_gn_8_140640

Factor (1):
Lsat_1_v5_gn_4_170001

Factor (2):
Lsat_1_v5_gn_1_61800, Lsat_1_v5_gn_5_125081

MapMan bin: Photosynthesis > photophosphorylation > ATP synthase complex > assembly
Identifier: 1.1.9.3
Parent bin: Photosynthesis > photophosphorylation > ATP synthase complex
Child terms with annotated genes: Photosynthesis > photophosphorylation > ATP synthase complex > assembly > assembly factor (CGL160) (1); Photosynthesis > photophosphorylation > ATP synthase complex > assembly > assembly factor (BFA1) (1); Photosynthesis > photophosphorylation > ATP synthase complex > assembly > assembly factor (BFA3) (2)
